MapMan bin: Protein biosynthesis > organelle machinery > plastidial ribosome biogenesis > large ribosomal subunit proteome
Species: Lotus japonicus
Database: MapMan bin assignment (MapMan store resource 543)
Identifier: 17.6.2.2
Parent bin: Protein biosynthesis > organelle machinery > plastidial ribosome biogenesis
Child terms with annotated genes: Protein biosynthesis > organelle machinery > plastidial ribosome biogenesis > large ribosomal subunit proteome > component uL1c (1); Protein biosynthesis > organelle machinery > plastidial ribosome biogenesis > large ribosomal subunit proteome > component uL13c (1); Protein biosynthesis > organelle machinery > plastidial ribosome biogenesis > large ribosomal subunit proteome > component uL14c (1); Protein biosynthesis > organelle machinery > plastidial ribosome biogenesis > large ribosomal subunit proteome > component uL15c (1); Protein biosynthesis > organelle machinery > plastidial ribosome biogenesis > large ribosomal subunit proteome > component uL16c (1); Protein biosynthesis > organelle machinery > plastidial ribosome biogenesis > large ribosomal subunit proteome > component bL17c (1); Protein biosynthesis > organelle machinery > plastidial ribosome biogenesis > large ribosomal subunit proteome > component uL18c (1); Protein biosynthesis > organelle machinery > plastidial ribosome biogenesis > large ribosomal subunit proteome > component bL19c (1); Protein biosynthesis > organelle machinery > plastidial ribosome biogenesis > large ribosomal subunit proteome > component bL20c (1); Protein biosynthesis > organelle machinery > plastidial ribosome biogenesis > large ribosomal subunit proteome > component bL21c (1); Protein biosynthesis > organelle machinery > plastidial ribosome biogenesis > large ribosomal subunit proteome > component uL2c (1); Protein biosynthesis > organelle machinery > plastidial ribosome biogenesis > large ribosomal subunit proteome > component uL22c (1); Protein biosynthesis > organelle machinery > plastidial ribosome biogenesis > large ribosomal subunit proteome > component uL23c (1); Protein biosynthesis > organelle machinery > plastidial ribosome biogenesis > large ribosomal subunit proteome > component uL24c (1); Protein biosynthesis > organelle machinery > plastidial ribosome biogenesis > large ribosomal subunit proteome > component bL27c (1); Protein biosynthesis > organelle machinery > plastidial ribosome biogenesis > large ribosomal subunit proteome > component bL28c (1); Protein biosynthesis > organelle machinery > plastidial ribosome biogenesis > large ribosomal subunit proteome > component uL29c (1); Protein biosynthesis > organelle machinery > plastidial ribosome biogenesis > large ribosomal subunit proteome > component bL31c (1); Protein biosynthesis > organelle machinery > plastidial ribosome biogenesis > large ribosomal subunit proteome > component bL32c (1); Protein biosynthesis > organelle machinery > plastidial ribosome biogenesis > large ribosomal subunit proteome > component bL33c (2); Protein biosynthesis > organelle machinery > plastidial ribosome biogenesis > large ribosomal subunit proteome > component bL34c (1); Protein biosynthesis > organelle machinery > plastidial ribosome biogenesis > large ribosomal subunit proteome > component uL3c (1); Protein biosynthesis > organelle machinery > plastidial ribosome biogenesis > large ribosomal subunit proteome > component bL35c (1); Protein biosynthesis > organelle machinery > plastidial ribosome biogenesis > large ribosomal subunit proteome > component bL36c (1); Protein biosynthesis > organelle machinery > plastidial ribosome biogenesis > large ribosomal subunit proteome > component cL38 (1); Protein biosynthesis > organelle machinery > plastidial ribosome biogenesis > large ribosomal subunit proteome > component uL4c (1); Protein biosynthesis > organelle machinery > plastidial ribosome biogenesis > large ribosomal subunit proteome > component uL5c (1); Protein biosynthesis > organelle machinery > plastidial ribosome biogenesis > large ribosomal subunit proteome > component uL6c (1); Protein biosynthesis > organelle machinery > plastidial ribosome biogenesis > large ribosomal subunit proteome > component bL9c (1); Protein biosynthesis > organelle machinery > plastidial ribosome biogenesis > large ribosomal subunit proteome > component uL10c or uL10m (1); Protein biosynthesis > organelle machinery > plastidial ribosome biogenesis > large ribosomal subunit proteome > component uL11c (1)

Protein biosynthesis > organelle machinery > plastidial ribosome biogenesis > large ribosomal subunit proteome > component uL1c (1):
- lotjagi3g1v0548100

Protein biosynthesis > organelle machinery > plastidial ribosome biogenesis > large ribosomal subunit proteome > component uL13c (1):
- lotjagi3g1v0040000

Protein biosynthesis > organelle machinery > plastidial ribosome biogenesis > large ribosomal subunit proteome > component uL14c (1):
- rpl14 (50S ribosomal protein L14)

Protein biosynthesis > organelle machinery > plastidial ribosome biogenesis > large ribosomal subunit proteome > component uL15c (1):
- lotjagi5g1v0339800

Protein biosynthesis > organelle machinery > plastidial ribosome biogenesis > large ribosomal subunit proteome > component uL16c (1):
- rpl16 (ribosomal protein L16)

Protein biosynthesis > organelle machinery > plastidial ribosome biogenesis > large ribosomal subunit proteome > component bL17c (1):
lotjagi6g1v0046400

Protein biosynthesis > organelle machinery > plastidial ribosome biogenesis > large ribosomal subunit proteome > component uL18c (1):
lotjagi6g1v0218600

Protein biosynthesis > organelle machinery > plastidial ribosome biogenesis > large ribosomal subunit proteome > component bL19c (1):
lotjagi2g1v0419900

Protein biosynthesis > organelle machinery > plastidial ribosome biogenesis > large ribosomal subunit proteome > component bL20c (1):
rpl20

Protein biosynthesis > organelle machinery > plastidial ribosome biogenesis > large ribosomal subunit proteome > component bL21c (1):
- lotjagi5g1v0280200

Protein biosynthesis > organelle machinery > plastidial ribosome biogenesis > large ribosomal subunit proteome > component uL2c (1):
q9b1h9

Protein biosynthesis > organelle machinery > plastidial ribosome biogenesis > large ribosomal subunit proteome > component uL22c (1):
lotjagi2g1v0237300

Protein biosynthesis > organelle machinery > plastidial ribosome biogenesis > large ribosomal subunit proteome > component uL23c (1):
- q9b1k8

Protein biosynthesis > organelle machinery > plastidial ribosome biogenesis > large ribosomal subunit proteome > component uL24c (1):
- lotjagi3g1v0233600

Protein biosynthesis > organelle machinery > plastidial ribosome biogenesis > large ribosomal subunit proteome > component bL27c (1):
- lotjagi3g1v0113900

Protein biosynthesis > organelle machinery > plastidial ribosome biogenesis > large ribosomal subunit proteome > component bL28c (1):
- lotjagi6g1v0002000

Protein biosynthesis > organelle machinery > plastidial ribosome biogenesis > large ribosomal subunit proteome > component uL29c (1):
- lotjagi4g1v0396600

Protein biosynthesis > organelle machinery > plastidial ribosome biogenesis > large ribosomal subunit proteome > component bL31c (1):
- lotjagi5g1v0013200

Protein biosynthesis > organelle machinery > plastidial ribosome biogenesis > large ribosomal subunit proteome > component bL32c (1):
- rpl32 (ribosomal protein L32)

Protein biosynthesis > organelle machinery > plastidial ribosome biogenesis > large ribosomal subunit proteome > component bL33c (2):
lotjagi5g1v0105600, rpl33

Protein biosynthesis > organelle machinery > plastidial ribosome biogenesis > large ribosomal subunit proteome > component bL34c (1):
- lotjagi6g1v0324200

Protein biosynthesis > organelle machinery > plastidial ribosome biogenesis > large ribosomal subunit proteome > component uL3c (1):
lotjagi1g1v0557000

Protein biosynthesis > organelle machinery > plastidial ribosome biogenesis > large ribosomal subunit proteome > component bL35c (1):
lotjagi4g1v0290500

Protein biosynthesis > organelle machinery > plastidial ribosome biogenesis > large ribosomal subunit proteome > component bL36c (1):
rpl36

Protein biosynthesis > organelle machinery > plastidial ribosome biogenesis > large ribosomal subunit proteome > component cL38 (1):
lotjagi1g1v0410700_lc

Protein biosynthesis > organelle machinery > plastidial ribosome biogenesis > large ribosomal subunit proteome > component uL4c (1):
lotjagi3g1v0067900

Protein biosynthesis > organelle machinery > plastidial ribosome biogenesis > large ribosomal subunit proteome > component uL5c (1):
lotjagi4g1v0134900

Protein biosynthesis > organelle machinery > plastidial ribosome biogenesis > large ribosomal subunit proteome > component uL6c (1):
lotjagi2g1v0143100

Protein biosynthesis > organelle machinery > plastidial ribosome biogenesis > large ribosomal subunit proteome > component bL9c (1):
lotjagi3g1v0484300

Protein biosynthesis > organelle machinery > plastidial ribosome biogenesis > large ribosomal subunit proteome > component uL10c or uL10m (1):
lotjagi4g1v0285600

Protein biosynthesis > organelle machinery > plastidial ribosome biogenesis > large ribosomal subunit proteome > component uL11c (1):
lotjagi6g1v0032300
